A KEGG organism pathway
Organism: Gloeocapsopsis dulcis (Prokaryotes > Bacteria > Cyanobacteriota > Gloeocapsopsis)
Projected from a reference pathway through KEGG orthologs, so not all of it need apply to this organism.

Reaction sequence 1:
1) GTP => Formamidopyrimidine nucleoside triphosphate. GTP + H2O <=> Formamidopyrimidine nucleoside triphosphate (R00428, EC 3.5.4.16). Catalysed by GTP cyclohydrolase IA: folE (P0S91_16990), folE (P0S91_26020).
2) Formamidopyrimidine nucleoside triphosphate => 2,5-Diaminopyrimidine nucleoside triphosphate. Formamidopyrimidine nucleoside triphosphate + H2O <=> 2,5-Diaminopyrimidine nucleoside triphosphate + Formate (R05046, EC 3.5.4.16). Catalysed by GTP cyclohydrolase IA: folE.
3) 2,5-Diaminopyrimidine nucleoside triphosphate <=> 2,5-Diamino-6-(5'-triphosphoryl-3',4'-trihydroxy-2'-oxopentyl)-amino-4-oxopyrimidine (R05048, EC 3.5.4.16). Catalysed by GTP cyclohydrolase IA: folE.
4) 2,5-Diamino-6-(5'-triphosphoryl-3',4'-trihydroxy-2'-oxopentyl)-amino-4-oxopyrimidine => 7,8-Dihydroneopterin 3'-triphosphate. 7,8-Dihydroneopterin 3'-triphosphate + H2O <=> 2,5-Diamino-6-(5'-triphosphoryl-3',4'-trihydroxy-2'-oxopentyl)-amino-4-oxopyrimidine (R04639, EC 3.5.4.16). Catalysed by GTP cyclohydrolase IA: folE.
5) 7,8-Dihydroneopterin 3'-triphosphate => 6-Carboxy-5,6,7,8-tetrahydropterin. 7,8-Dihydroneopterin 3'-triphosphate + H2O <=> 6-Carboxy-5,6,7,8-tetrahydropterin + Acetaldehyde + Triphosphate (R09959, EC 4.1.2.50). Catalysed by 6-pyruvoyltetrahydropterin/6-carboxytetrahydropterin synthase: P0S91_08250.
6) 6-Carboxy-5,6,7,8-tetrahydropterin => 7-Carboxy-7-carbaguanine. 6-Carboxy-5,6,7,8-tetrahydropterin <=> 7-Carboxy-7-carbaguanine + Ammonia (R10002, EC 4.3.99.3). Catalysed by 7-carboxy-7-deazaguanine synthase: P0S91_08340.
7) 7-Carboxy-7-carbaguanine => 7-Cyano-7-carbaguanine. 2 ATP + Ammonia + 7-Carboxy-7-carbaguanine <=> 2 AMP + 2 Diphosphate + 7-Cyano-7-carbaguanine (R09978, EC 6.3.4.20). Catalysed by 7-cyano-7-deazaguanine synthase: queC (P0S91_16590).
8) 7-Cyano-7-carbaguanine => 7-Aminomethyl-7-carbaguanine. 7-Aminomethyl-7-carbaguanine + 2 NADP+ <=> 7-Cyano-7-carbaguanine + 2 NADPH + 2 H+ (R07605, EC 1.7.1.13). Catalysed by 7-cyano-7-deazaguanine reductase: queF (P0S91_13410).

Reaction sequence 2:
1) GTP => (8S)-3',8-Cyclo-7,8-dihydroguanosine 5'-triphosphate. GTP + S-Adenosyl-L-methionine + Reduced acceptor <=> (8S)-3',8-Cyclo-7,8-dihydroguanosine 5'-triphosphate + 5'-Deoxyadenosine + L-Methionine + Acceptor (R09394, EC 4.1.99.22). Catalysed by GTP 3',8-cyclase: moaA (P0S91_15745).
2) (8S)-3',8-Cyclo-7,8-dihydroguanosine 5'-triphosphate => Precursor Z. (8S)-3',8-Cyclo-7,8-dihydroguanosine 5'-triphosphate + H2O <=> Precursor Z + Diphosphate (R11372, EC 4.6.1.17). Catalysed by cyclic pyranopterin monophosphate synthase: moaC (P0S91_20580).
3) Precursor Z => Molybdopterin. Precursor Z + 2 Thiocarboxy-[sulfur-carrier protein] <=> Molybdopterin + 2 Sulfur-carrier protein (R09395, EC 2.8.1.12). Catalysed by molybdopterin synthase catalytic subunit: P0S91_04165.
4) Molybdopterin => Adenylated molybdopterin. ATP + Molybdopterin <=> Diphosphate + Adenylated molybdopterin (R09726, EC 2.7.7.75). Catalysed by molybdopterin adenylyltransferase: P0S91_15075.
5) Adenylated molybdopterin => Molybdoenzyme molybdenum cofactor. Adenylated molybdopterin + Molybdate <=> Molybdoenzyme molybdenum cofactor + AMP + H2O (R09735, EC 2.10.1.1). Catalysed by molybdopterin molybdotransferase: P0S91_12715.

Reaction sequence 3 (genes listed for only part of it):
1) GTP => Formamidopyrimidine nucleoside triphosphate. Reaction R00428 (folE), as in step 1 of reaction sequence 1.
2) Formamidopyrimidine nucleoside triphosphate => 2,5-Diaminopyrimidine nucleoside triphosphate. Reaction R05046 (folE), as in step 2 of reaction sequence 1.
3) 2,5-Diaminopyrimidine nucleoside triphosphate => 2,5-Diamino-6-(5'-triphosphoryl-3',4'-trihydroxy-2'-oxopentyl)-amino-4-oxopyrimidine. Reaction R05048 (folE), as in step 3 of reaction sequence 1.
4) 2,5-Diamino-6-(5'-triphosphoryl-3',4'-trihydroxy-2'-oxopentyl)-amino-4-oxopyrimidine => 7,8-Dihydroneopterin 3'-triphosphate. Reaction R04639 (folE), as in step 4 of reaction sequence 1.
5) 7,8-Dihydroneopterin 3'-triphosphate => Dihydroneopterin phosphate. Reaction R04638. No gene is listed for this step.
6) Dihydroneopterin phosphate => 7,8-Dihydroneopterin. Reaction R04621. No gene is listed for this step.
* Alternative to steps 5-6: 7,8-Dihydroneopterin 3'-triphosphate => 7,8-Dihydroneopterin. 7,8-Dihydroneopterin 3'-triphosphate + 3 H2O <=> 7,8-Dihydroneopterin + 3 Orthophosphate (R04620, EC 3.1.3.1). Catalysed by alkaline phosphatase: P0S91_04285; alkaline phosphatase D: P0S91_26095, P0S91_01400.
7) 7,8-Dihydroneopterin => 6-(Hydroxymethyl)-7,8-dihydropterin. 7,8-Dihydroneopterin <=> Glycolaldehyde + 6-(Hydroxymethyl)-7,8-dihydropterin (R03504, EC 4.1.2.25). Catalysed by 7,8-dihydroneopterin aldolase/epimerase/oxygenase: folB (P0S91_19550).
8) 6-(Hydroxymethyl)-7,8-dihydropterin => 6-Hydroxymethyl-7,8-dihydropterin diphosphate. ATP + 6-(Hydroxymethyl)-7,8-dihydropterin <=> AMP + 6-Hydroxymethyl-7,8-dihydropterin diphosphate (R03503, EC 2.7.6.3). Catalysed by 2-amino-4-hydroxy-6-hydroxymethyldihydropteridine diphosphokinase: folK (P0S91_13985).
9) From the product of step 7: 6-(Hydroxymethyl)-7,8-dihydropterin => Dihydropteroate. 6-(Hydroxymethyl)-7,8-dihydropterin + 4-Aminobenzoate <=> Dihydropteroate + H2O (R03066, EC 2.5.1.15). Catalysed by dihydropteroate synthase: folP (P0S91_23545).
10) From the product of step 8: 6-Hydroxymethyl-7,8-dihydropterin diphosphate => Dihydropteroate. 6-Hydroxymethyl-7,8-dihydropterin diphosphate + 4-Aminobenzoate <=> Diphosphate + Dihydropteroate (R03067, EC 2.5.1.15). Catalysed by dihydropteroate synthase: folP.
11) Dihydropteroate => Dihydrofolate. ATP + Dihydropteroate + L-Glutamate <=> ADP + Orthophosphate + Dihydrofolate (R02237, EC 6.3.2.12, 6.3.2.17). Catalysed by dihydrofolate synthase / folylpolyglutamate synthase: P0S91_06575.
12) Dihydrofolate <=> Tetrahydrofolate. Reaction R00936 or R00939. No gene is listed for this step.

Further reactions:
* GTP => 2,5-Diamino-6-(5-phospho-D-ribosylamino)pyrimidin-4(3H)-one. GTP + 4 H2O <=> Formate + 2,5-Diamino-6-(5-phospho-D-ribosylamino)pyrimidin-4(3H)-one + 2 Orthophosphate (R00425, EC 3.5.4.25). Catalysed by 3,4-dihydroxy 2-butanone 4-phosphate synthase / GTP cyclohydrolase II: ribBA (P0S91_21565).
* 7,8-Dihydroneopterin 3'-triphosphate => 6-Pyruvoyltetrahydropterin. 7,8-Dihydroneopterin 3'-triphosphate <=> 6-Pyruvoyltetrahydropterin + Triphosphate (R04286, EC 4.2.3.12). Catalysed by 6-pyruvoyltetrahydropterin/6-carboxytetrahydropterin synthase: P0S91_08250.
* 7,8-Dihydroneopterin => 7,8-Dihydroxanthopterin. 7,8-Dihydroneopterin + Oxygen <=> 7,8-Dihydroxanthopterin + Formate + Glycolaldehyde (R11037, EC 1.13.11.81). Catalysed by 7,8-dihydroneopterin aldolase/epimerase/oxygenase: folB.
* 7,8-Dihydroneopterin <=> 7,8-Dihydromonapterin (R11073, EC 5.1.99.8). Catalysed by 7,8-dihydroneopterin aldolase/epimerase/oxygenase: folB.
* Tetrahydrofolate <=> THF-L-glutamate. ATP + Tetrahydrofolate + L-Glutamate <=> ADP + Orthophosphate + THF-L-glutamate (R00942, EC 6.3.2.17). Catalysed by dihydrofolate synthase / folylpolyglutamate synthase: P0S91_06575.
* 4a-Hydroxytetrahydrobiopterin => Dihydrobiopterin. 4a-Hydroxytetrahydrobiopterin <=> Dihydrobiopterin + H2O (R04734, EC 4.2.1.96). Catalysed by 4a-hydroxytetrahydrobiopterin dehydratase: P0S91_17180.
* Molybdoenzyme molybdenum cofactor => Guanylyl molybdenum cofactor. Molybdoenzyme molybdenum cofactor + GTP <=> Guanylyl molybdenum cofactor + Diphosphate (R11581, EC 2.7.7.77). Catalysed by molybdenum cofactor guanylyltransferase: P0S91_02830.
* Molybdoenzyme molybdenum cofactor => Cytidylyl molybdenum cofactor. Molybdoenzyme molybdenum cofactor + CTP <=> Cytidylyl molybdenum cofactor + Diphosphate (R11582, EC 2.7.7.76). Catalysed by molybdenum cofactor cytidylyltransferase: P0S91_07910.
* Chorismate => 4-Amino-4-deoxychorismate. Chorismate + L-Glutamine <=> 4-Amino-4-deoxychorismate + L-Glutamate (R01716, EC 2.6.1.85). Catalysed by para-aminobenzoate synthetase component I: P0S91_20910.
* 4-Amino-4-deoxychorismate => 4-Aminobenzoate. 4-Amino-4-deoxychorismate <=> 4-Aminobenzoate + Pyruvate (R05553, EC 4.1.3.38). Catalysed by 4-amino-4-deoxychorismate lyase: P0S91_12915.
* THF-polyglutamate <=> THF-polyglutamate. ATP + THF-polyglutamate(n) + L-Glutamate <=> ADP + Orthophosphate + THF-polyglutamate(n+1) (R04241, EC 6.3.2.17). Catalysed by dihydrofolate synthase / folylpolyglutamate synthase: P0S91_06575.

Compounds on the reference map, across all species:
GTP; Tetrahydrofolate; 5-Phospho-alpha-D-ribose 1-diphosphate; 4-Hydroxybenzoate; Chorismate; Glycolaldehyde; Dihydrobiopterin; Tetrahydrobiopterin; Dihydrofolate; Folate; 4-Aminobenzoate; Sepiapterin; Dihydropteroate; 5,6,7,8-Tetrahydromethanopterin; 6-(Hydroxymethyl)-7,8-dihydropterin; 2,5-Diamino-6-(5-phospho-D-ribosylamino)pyrimidin-4(3H)-one; Pyrimidodiazepine; 7,8-Dihydrobiopterin; THF-polyglutamate; 6-Pyruvoyltetrahydropterin; 6-Lactoyl-5,6,7,8-tetrahydropterin; 6-Hydroxymethyl-7,8-dihydropterin diphosphate; 7,8-Dihydroneopterin; 7,8-Dihydroneopterin 3'-triphosphate; Formamidopyrimidine nucleoside triphosphate; 2,5-Diaminopyrimidine nucleoside triphosphate; Molybdopterin; Dihydroneopterin phosphate; Neopterin; 7,8-Dihydromethanopterin; 2,5-Diamino-6-(5'-triphosphoryl-3',4'-trihydroxy-2'-oxopentyl)-amino-4-oxopyrimidine; Biopterin; THF-L-glutamate; 4-Amino-4-deoxychorismate; 4a-Hydroxytetrahydrobiopterin; 7-Cyano-7-carbaguanine; 7-Aminomethyl-7-carbaguanine; Molybdoenzyme molybdenum cofactor; Precursor Z; Tetrahydrosarcinapterin; Adenylated molybdopterin; Guanylyl molybdenum cofactor; 6-Carboxy-5,6,7,8-tetrahydropterin; 7-Carboxy-7-carbaguanine; L-threo-Tetrahydrobiopterin; 4-(beta-D-Ribofuranosyl)aniline 5'-phosphate; N-[(7,8-Dihydropterin-6-yl)methyl]-4-(beta-D-ribofuranosyl)aniline 5'-phosphate; 7,8-Dihydroneopterin 2'-phosphate; 7,8-Dihydroneopterin 2',3'-cyclic phosphate; 5,6,7,8-Tetrahydromonapterin; 7,8-Dihydromonapterin; 7,8-Dihydroxanthopterin; 7,8-Dihydromonapterin 3'-triphosphate; 4-(beta-D-Ribofuranosyl)phenol 5'-phosphate; (8S)-3',8-Cyclo-7,8-dihydroguanosine 5'-triphosphate; Cytidylyl molybdenum cofactor; Thio-molybdenum cofactor; 6-(1'-Hydroxy-2'-oxopropyl)-tetrahydropterin

This pathway is Folate biosynthesis - Gloeocapsopsis dulcis.
KEGG pathway gdu00790
Class: Metabolism > Metabolism of cofactors and vitamins

Modules complete in this genome:
* Molybdenum cofactor biosynthesis, GTP => molybdenum cofactor (M00880)
* PreQ1 biosynthesis, GTP => 7-Aminomethyl-7-deazaguanine (M00988)

Related pathways:
* Purine metabolism; Benzoate degradation; Phenylalanine, tyrosine and tryptophan biosynthesis; One carbon pool by folate; Methane metabolism
